Efferocytosis - Macaca thibetana thibetana (Pere David's macaque)
KEGG pathway mthb04148
Organism: Macaca thibetana thibetana (Pere David's macaque) (Eukaryotes > Animals > Mammals > Primates)
Derived from the reference map by orthology, which does not show that the pathway is active here.
Class: Cellular Processes > Transport and catabolism

[Interactions and regulation (reference wiring, genes placed by orthology)]
Key: -> activation, -| inhibition, => induced expression, =| repressed expression, --- binding, -+- dissociation, ..> indirect effect, -/- lost interaction, ... state change.
CASP3 -> XKR9/XKR4
CASP3 -| ATP8A2/ATP8A1
XKR9/XKR4 --- BSG
XKR9/XKR4 ... Phosphatidylserine
Phosphatidylserine --- MFGE8; GAS6; PROS1; ADGRB1; TIMD4/HAVCR1/HAVCR2; AGER; STAB1/STAB2
MFGE8 --- ITGAV
ITGAV --- ITGB3/ITGB5
ITGB3/ITGB5 --- PTK2
PTK2 phosphorylates BCAR1
BCAR1 --- CRKL/CRK
CRKL/CRK -> DOCK1 (binding/association)
DOCK1 -> RAC1/126954326 [RAC1]
RAC1/126954326 [RAC1] -> ABCA1
GAS6 --- MERTK; AXL; TYRO3
MERTK -> MAPK1/MAPK3 (indirect effect)
MAPK1/MAPK3 => PTGS2; ATP2A2/ATP2A3/ATP2A1 (indirect effect)
PTGS2 -> Prostaglandin E2 (indirect effect)
Prostaglandin E2 -> PTGER2/PTGER4
PTGER2/PTGER4 -> CREB1 (indirect effect)
CREB1 => TGFB1
ATP2A2/ATP2A3/ATP2A1 -| CAMK2B group (CAMK2B, CAMK2D, CAMK2A, CAMK2G) (indirect effect)
CAMK2B group phosphorylates MAPK11 group (MAPK11, MAPK12, MAPK13, MAPK14)
MAPK11 group phosphorylates MAPKAPK2
MAPKAPK2 ... ALOX5 (phosphorylation)
AXL --- ELMO1
ELMO1 --- DOCK1
TYRO3 --- ELMO1
PROS1 --- MERTK; TYRO3
ADGRB1 --- ELMO1
TIMD4/HAVCR1/HAVCR2 -> RAC1/126954326 [RAC1]
AGER --- RAC1/126954326 [RAC1]
STAB1/STAB2 --- GULP1
GULP1 -> RAC1/126954326 [RAC1]
ATP8A2/ATP8A1 --- CDC50A
ATP8A2/ATP8A1 ... Phosphatidylserine
ATP --- P2RY2/P2RY6/P2RY12
UTP --- P2RY2/P2RY6/P2RY12
Sphingosine 1-phosphate --- S1PR1
S1PR1 -> NFATC2 group (NFATC2, NFATC1, NFATC3, NFATC4)
NFATC2 group => HIF1A/ARNT
HIF1A/ARNT => EPO
EPO --- EPOR
EPOR -> JAK2
JAK2 phosphorylates MAPK1/MAPK3
MAPK1/MAPK3 -> CEBPB
CEBPB => PPARG
PPARG --- RXRA
PPARG => MERTK; GAS6; MFGE8; CD36
CX3CL1 --- CX3CR1
CX3CR1 => MERTK (indirect effect)
THBS1 --- CD36
CD36 -> MAP2K1/MAP2K2 (indirect effect)
MAP2K1/MAP2K2 phosphorylates MAPK1/MAPK3
ANO6 group (ANO6, ANO3, ANO4, ANO5, ANO7, ANO9) ... Phosphatidylserine
CALR --- LRP1; C1QA/C1QB/C1QC
C1QA/C1QB/C1QC --- LRP1; SCARF1
LRP1 --- GULP1
SCARF1 --- GULP1
CD47 --- 126929095 [SIRPA_B1_G] group (126929095 [SIRPA_B1_G], 126929097 [SIRPA_B1_G], 126929099 [SIRPA_B1_G], 126929107 [SIRPA_B1_G], 126929108 [SIRPA_B1_G])
126929095 [SIRPA_B1_G] group -> PTPN6; PTPN11; SIGLEC10; PECAM1
SIGLEC10 -> PTPN6; PTPN11
PECAM1 -> PTPN6
CD24/126947583 [CD24] --- SIGLEC10
PECAM1 --- PECAM1
ADAM17/ADAM10/ADAM9 -| MERTK
MEGF10/MEGF11 --- C1QA/C1QB/C1QC; GULP1
RAB5A group (RAB5A, RAB5B, RAB5C, 126945267 [RAB5A], 126962471 [RAB5C]) --- TGFBRAP1 group (TGFBRAP1, VPS8, VPS11, VPS16, VPS18, VPS33A)
S-Adenosyl-L-methionine -> DNMT3A
DNMT3A -| DUSP16 group (DUSP16, DUSP2, DUSP8, DUSP7, DUSP4, DUSP5) (indirect effect)
DUSP16 group -| MAPK1/MAPK3
NAD+ -> SIRT1
SIRT1 -> PBX1
PBX1 => IL10
SLC66A1 ... L-Arginine
VPS11 group (VPS11, VPS16, VPS18, VPS33A, VPS39, VPS41) --- RAB7A/RAB7B
LIPA -> NR1H3/NR1H2; PPARD/PPARG
NR1H3/NR1H2 => ALOX15; ABCA1; TGFB1
PLA2G15 -> PPARD/PPARG

[Genes]
126930673: ubiquinol-cytochrome c reductase iron-sulfur subunit [K00411; EC 7.1.1.8]
126943623: ubiquinol-cytochrome c reductase iron-sulfur subunit [K00411; EC 7.1.1.8]
ALOX15 (126939685): arachidonate 15-lipoxygenase [K00460; EC 1.13.11.33]
ALOX5 (126963209): arachidonate 5-lipoxygenase [K00461; EC 1.13.11.34]
LIPA (126963406): lysosomal acid lipase/cholesteryl ester hydrolase [K01052; EC 3.1.1.13]
126936244: caspase-1-like [K01370; EC 3.4.22.36]
126936247: LOW QUALITY PROTEIN: caspase-1-like [K01370; EC 3.4.22.36]
126936524: caspase-1-like [K01370; EC 3.4.22.36]
ARG1 (126952049): arginase [K01476; EC 3.5.3.1]
ARG2 (126958652): arginase [K01476; EC 3.5.3.1]
126933602: ornithine decarboxylase [K01581; EC 4.1.1.17]
ODC1 (126933784): ornithine decarboxylase [K01581; EC 4.1.1.17]
126958478: ornithine decarboxylase [K01581; EC 4.1.1.17]
CASP3 (126954341): caspase-3 [K02187; EC 3.4.22.56]
PANX1 (126936288): pannexin-1 isoform X1 [K03443]
PROS1 (126947878): protein S [K03908]
C1QA (126955835): complement C1q subcomponent subunit A [K03986]
C1QB (126955793): complement C1q subcomponent subunit B [K03987]
C1QC (126955912): complement C1q subcomponent subunit C [K03988]
CX3CR1 (126947591): CX3C chemokine receptor 1 [K04192]
PTGER2 (126958526): prostaglandin E2 receptor EP2 subtype isoform X1 [K04259]
PTGER4 (126956451): prostaglandin E2 receptor EP4 subtype isoform X1 [K04261]
P2RY2 (126935095): P2Y purinoceptor 2 [K04269]
P2RY6 (126935082): P2Y purinoceptor 6 [K04272]
S1PR1 (126929132): sphingosine 1-phosphate receptor 1 [K04288]
P2RY12 (126948240): P2Y purinoceptor 12 [K04298]
MAP2K1 (126957976): mitogen-activated protein kinase kinase 1 [K04368; EC 2.7.12.2]
MAP2K2 (126942673): mitogen-activated protein kinase kinase 2 [K04369; EC 2.7.12.2]
MAPK1 (126929669): mitogen-activated protein kinase 1 [K04371; EC 2.7.11.24]
MAPK3 (126944456): mitogen-activated protein kinase 3 isoform X1 [K04371; EC 2.7.11.24]
RAC1 (126950508): ras-related C3 botulinum toxin substrate 1 isoform X1 [K04392]
126954326: ras-related C3 botulinum toxin substrate 1-like [K04392]
CASP7 (126962014): caspase-7 isoform X1 [K04397; EC 3.4.22.60]
CRKL (126929691): C-crk adapter molecule crk [K04438]
CRK (126938875): C-crk adapter molecule crk [K04438]
MAPK11 (126929437): p38 MAP kinase [K04441; EC 2.7.11.24]
MAPK12 (126929447): p38 MAP kinase [K04441; EC 2.7.11.24]
MAPK13 (126952773): p38 MAP kinase [K04441; EC 2.7.11.24]
MAPK14 (126952775): p38 MAP kinase [K04441; EC 2.7.11.24]
MAPKAPK2 (126949445): mitogen-activated protein kinase-activated protein kinase 2 [K04443; EC 2.7.11.1]
NFATC1 (126941512): nuclear factor of activated T-cells, cytoplasmic 1 [K04446]
JAK2 (126937558): Janus kinase 2 [K04447; EC 2.7.10.2]
DUSP16 (126930740): dual specificity protein phosphatase 16 [K04459; EC 3.1.3.16, 3.1.3.48]
DUSP2 (126934316): dual specificity protein phosphatase 2 [K04459; EC 3.1.3.16, 3.1.3.48]
DUSP8 (126935830): dual specificity protein phosphatase 8 isoform X1 [K04459; EC 3.1.3.16, 3.1.3.48]
DUSP7 (126948690): dual specificity protein phosphatase 7 [K04459; EC 3.1.3.16, 3.1.3.48]
DUSP4 (126961784): dual specificity protein phosphatase 4 [K04459; EC 3.1.3.16, 3.1.3.48]
DUSP5 (126962789): dual specificity protein phosphatase 5 isoform X1 [K04459; EC 3.1.3.16, 3.1.3.48]
PPARD (126952758): peroxisome proliferator-activated receptor delta [K04504]
CAMK2B (126950160): calcium/calmodulin-dependent protein kinase (CaM kinase) II [K04515; EC 2.7.11.17]
CAMK2D (126955622): calcium/calmodulin-dependent protein kinase (CaM kinase) II [K04515; EC 2.7.11.17]
CAMK2A (126956598): calcium/calmodulin-dependent protein kinase (CaM kinase) II [K04515; EC 2.7.11.17]
CAMK2G (126962427): calcium/calmodulin-dependent protein kinase (CaM kinase) II [K04515; EC 2.7.11.17]
LRP1 (126930356): prolow-density lipoprotein receptor-related protein 1 [K04550]
ADGRB1 (126961043): adhesion G protein-coupled receptor B1 [K04596]
SPHK1 (126939236): sphingosine kinase [K04718; EC 2.7.1.91]
SPHK2 (126943556): sphingosine kinase [K04718; EC 2.7.1.91]
EPOR (126942618): erythropoietin receptor [K05079]
AXL (126941748): AXL receptor tyrosine kinase [K05115; EC 2.7.10.1]
TYRO3 (126959805): TYRO3 protein tyrosine kinase 3 [K05116; EC 2.7.10.1]
MERTK (126933383): c-mer proto-oncogene tyrosine kinase [K05117; EC 2.7.10.1]
EPO (126950416): erythropoietin isoform X1 [K05437]
IL10 (126949419): interleukin-10 isoform X1 [K05443]
GAS6 (126940827): growth arrest-specific protein 6 [K05464]
CX3CL1 (126943862): fractalkine isoform X1 [K05508]
ABCA1 (126937939): phospholipid-transporting ATPase ABCA1 isoform X1 [K05641]
PTPN6 (126930434): tyrosine-protein phosphatase non-receptor type 6 isoform X1 [K05697; EC 3.1.3.48]
PTK2 (126961367): focal adhesion kinase 1 isoform X1 [K05725; EC 2.7.10.2]
BCAR1 (126943713): breast cancer anti-estrogen resistance 1 [K05726]
ATP2A2 (126931431): P-type Ca2+ transporter type 2A [K05853; EC 7.2.2.10]
ATP2A3 (126939937): P-type Ca2+ transporter type 2A [K05853; EC 7.2.2.10]
ATP2A1 (126944432): P-type Ca2+ transporter type 2A [K05853; EC 7.2.2.10]
CREB1 (126933094): cyclic AMP-responsive element-binding protein 1 isoform X1 [K05870]
ADAM17 (126933776): disintegrin and metalloproteinase domain-containing protein 17 isoform X1 [K06059; EC 3.4.24.86]
PLA2G15 (126944079): lysophospholipase III [K06129; EC 3.1.1.5]
CD36 (126951242): platelet glycoprotein 4 [K06259]
CD47 (126949273): leukocyte surface antigen CD47 isoform X1 [K06266]
126947583: signal transducer CD24-like [K06469]
CD24 (126952321): signal transducer CD24 isoform X1 [K06469]
PECAM1 (126938338): platelet endothelial cell adhesion molecule isoform X1 [K06471]
ITGAV (126933042): integrin alpha-V isoform X1 [K06487]
ITGB3 (126939509): integrin beta-3 [K06493]
BSG (126942970): basigin isoform X1 [K06535]
126929095: tyrosine-protein phosphatase non-receptor type substrate 1 isoform X1 [K06551]
126929097: tyrosine-protein phosphatase non-receptor type substrate 1-like [K06551]
126929099: signal-regulatory protein gamma [K06551]
126929107: LOW QUALITY PROTEIN: signal-regulatory protein beta-1-like [K06551]
126929108: signal-regulatory protein beta-1 [K06551]
ITGB5 (126949108): integrin beta-5 [K06588]
ADAM10 (126958467): disintegrin and metalloproteinase domain-containing protein 10 [K06704; EC 3.4.24.81]
SIGLEC10 (126943157): sialic acid binding Ig-like lectin 10 [K06749]
ADAM9 (126961193): disintegrin and metalloproteinase domain-containing protein 9 [K06834; EC 3.4.24.-]
PTPN11 (126931454): tyrosine-protein phosphatase non-receptor type 11 [K07293; EC 3.1.3.48]
SLC2A1 (126959708): solute carrier family 2, facilitated glucose transporter member 1 [K07299]
RAB14 (126937968): ras-related protein Rab-14 [K07881]
126945267: ras-related protein Rab-5A-like [K07887]
RAB5A (126946715): ras-related protein Rab-5A [K07887]
RAB5B (126931223): ras-related protein Rab-5B [K07888]
RAB5C (126938528): ras-related protein Rab-5C [K07889]
126962471: ras-related protein Rab-5C-like [K07889]
RAB7A (126949160): ras-related protein Rab-7a [K07897; EC 3.6.5.2]
RAB7B (126939299): ras-related protein Rab-7b [K07898]
RAB17 (126932618): ras-related protein Rab-17 isoform X1 [K07909]
CALR (126942660): calreticulin [K08057]
SLC16A1 (126930478): monocarboxylate transporter 1 [K08179]
HIF1A (126958962): hypoxia-inducible factor 1 alpha [K08268]
GPR132 (126958631): G protein-coupled receptor 132 [K08426]
RXRA (126936987): retinoid X receptor alpha [K08524]
PPARG (126949058): peroxisome proliferator-activated receptor gamma [K08530]
NR1H2 (126943111): oxysterols receptor LXR-beta isoform X1 [K08535]
NR1H3 (126936383): liver X receptor alpha [K08536]
CPT1A (126935951): carnitine O-palmitoyltransferase 1, liver isoform [K08765; EC 2.3.1.21]
ARNT (126931516): aryl hydrocarbon receptor nuclear translocator isoform X1 [K09097]
PBX1 (126941807): pre-B-cell leukemia transcription factor 1 [K09355]
CEBPB (126964389): CCAAT/enhancer binding protein (C/EBP), beta [K10048]
CH25H (126963405): cholesterol 25-hydroxylase [K10223; EC 1.14.99.38]
SIRT1 (126962950): NAD-dependent protein deacetylase sirtuin-1 isoform X1 [K11411; EC 2.3.1.286]
PTGS2 (126950108): prostaglandin-endoperoxide synthase 2 [K11987; EC 1.14.99.1]
ELMO1 (126950116): engulfment and cell motility protein 1 [K12366]
SGK1 (126952874): serum/glucocorticoid-regulated kinase 1 [K13302; EC 2.7.11.1]
TGFB1 (126941768): transforming growth factor beta-1 proprotein isoform X1 [K13375]
DOCK1 (126962552): LOW QUALITY PROTEIN: dedicator of cytokinesis protein 1 [K13708]
ATP8A2 (126940715): phospholipid-transporting ATPase IB isoform X1 [K14802; EC 7.6.2.1]
ATP8A1 (126955198): phospholipid-transporting ATPase IA isoform X1 [K14802; EC 7.6.2.1]
PLA2G6 (126963704): 85/88 kDa calcium-independent phospholipase A2 isoform X1 [K16343; EC 3.1.1.4]
THBS1 (126957930): thrombospondin-1 [K16857]
MFGE8 (126958917): lactadherin [K17253]
NFATC2 (126964374): nuclear factor of activated T-cells, cytoplasmic 2 [K17332]
NFATC3 (126944052): nuclear factor of activated T-cells, cytoplasmic 3 [K17333]
NFATC4 (126958114): nuclear factor of activated T-cells, cytoplasmic 4 [K17334]
DNMT3A (126933647): DNA (cytosine-5)-methyltransferase 3A isoform X1 [K17398; EC 2.1.1.37]
STAB2 (126930893): stabilin-2 [K19013]
STAB1 (126947606): stabilin-1 [K19020]
ANO5 (126934630): anoctamin-5 [K19480]
ANO3 (126934632): anoctamin-3 [K19498]
ANO4 (126931759): anoctamin-4 [K19499]
ANO6 (126930153): anoctamin-6 [K19500]
ANO7 (126932801): anoctamin-7 [K19501]
ANO9 (126936567): anoctamin-9 [K19503]
CPT1B (126929429): carnitine O-palmitoyltransferase 1, muscle isoform isoform X1 [K19523; EC 2.3.1.21]
CPT1C (126943095): carnitine O-palmitoyltransferase 1, brain isoform isoform X1 [K19524; EC 2.3.1.21]
AGER (126953221): receptor for advanced glycosylation end products [K19722]
TGFBRAP1 (126933912): transforming growth factor-beta receptor-associated protein 1 [K20177]
VPS8 (126947566): vacuolar protein sorting-associated protein 8 homolog isoform X1 [K20178]
VPS11 (126936044): LOW QUALITY PROTEIN: vacuolar protein sorting-associated protein 11 homolog [K20179]
VPS16 (126929395): vacuolar protein sorting-associated protein 16 homolog [K20180]
VPS18 (126959802): vacuolar protein sorting-associated protein 18 homolog [K20181]
VPS33A (126930627): vacuolar protein sorting-associated protein 33A isoform X1 [K20182]
VPS39 (126959806): vam6/Vps39-like protein isoform X1 [K20183]
VPS41 (126950115): vacuolar protein sorting-associated protein 41 homolog [K20184]
HAVCR1 (126956731): hepatitis A virus cellular receptor 1 [K20413]
HAVCR2 (126956742): hepatitis A virus cellular receptor 2 [K20414]
GULP1 (126932739): PTB domain-containing engulfment adapter protein 1 isoform X1 [K23285]
SLC66A1 (126955621): lysosomal amino acid transporter 1 homolog isoform X1 [K23678]
MEGF10 (126957642): multiple epidermal growth factor-like domains protein 10 [K24068]
MEGF11 (126957950): multiple epidermal growth factor-like domains protein 11 isoform X1 [K24068]
SCARF1 (126938854): LOW QUALITY PROTEIN: scavenger receptor class F member 1 [K24318]
XKR4 (126961722): XK-related protein 4 [K26811]
XKR9 (126961471): XK-related protein 9 [K26814]
CDC50A (126952124): cell cycle control protein 50A [K26935]
TIMD4 (126956735): T-cell immunoglobulin and mucin domain-containing protein 4 [K26936]
